Xylan Metabolism in Tersicoccus phoenicis DSM 30849
Subsystem of EMBL GEMs Tersicoccus phoenicis DSM 30849, a genome-scale metabolic model of Tersicoccus phoenicis DSM 30849. It holds 4 reactions and 2 genes.
The model file names no subsystems; reactions are grouped by the subsystem or pathway that their identifiers have in BiGG, VMH, KEGG or MetaCyc, so a group may be only a fragment of its pathway.

- H2O + Xylan (4 backbone units, 1 glcur side chain) <=> D-Glucuronate + Xylotetraose in the cytosol. Alpha-glucuronidase, de-branching xylan, no gene assigned.
- 3 H2O + Xylotetraose <=> 4 D-Xylose in the cytosol. Exo-xylosidase, encoded by WP_076702699.1 or WP_076702897.1.
- 2 H2O + Xylotriose <=> 3 D-Xylose in the cytosol. Exo-xylosidase, encoded by WP_076702699.1 or WP_076702897.1.
- H2O + Xylobiose <=> 2 D-Xylose in the cytosol. Exo-xylosidase, encoded by WP_076702699.1 or WP_076702897.1.

Genes: WP_076702699.1, WP_076702897.1